Porphyrin and chlorophyll metabolism in Tetrapisispora phaffii
Subsystem of ecModel (Yeast-Species-GEMs, ec_Tetrapisispora_phaffii_GEM), a genome-scale metabolic model of Tetrapisispora phaffii. It holds 14 reactions and 13 genes.

reaction | equation | compartment | EC | gene rule | PMID
r_0479: glutamyl-tRNA synthetase | ATP + L-glutamate + tRNA(Glu) → AMP + diphosphate + Glu-tRNA(Glu) | cytoplasm | 6.1.1.17 | GUS1 [G8BP48_TETPH] | -
r_0480: glutamyl-tRNA synthetase | ATP + L-glutamate + tRNA(Glu) → AMP + diphosphate + Glu-tRNA(Glu) | mitochondrion | 6.1.1.17 | MSE1 [G8BZT8_TETPH] | -
r_0081No1: 5-aminolevulinate synthase (No1) | H+ [mitochondrion] + L-glycine [mitochondrion] + succinyl-CoA [mitochondrion] + 0.00042215 prot_G8BZZ3 [cytoplasm] → 5-aminolevulinate [mitochondrion] + CO2 [mitochondrion] + CoA [mitochondrion] | several | - | HEM1 [G8BZZ3_TETPH] | -
r_0935No1: porphobilinogen synthase (No1) | 2 5-aminolevulinate + 1.7253e-05 prot_G8BQN6 → H+ + 2 H2O + porphobilinogen | cytoplasm | - | HEM2 [G8BQN6_TETPH] | -
r_0557: hydroxymethylbilane synthase | H2O + 4 porphobilinogen → 4 ammonium + preuroporphyrinogen | cytoplasm | 2.5.1.61 | HEM3 [G8BZZ5_TETPH] | -
r_1083: uroporphyrinogen-III synthase | preuroporphyrinogen → H2O + uroporphyrinogen III | cytoplasm | 4.2.1.75 | HEM4 [G8BVG8_TETPH] | -
r_1082: uroporphyrinogen methyltransferase | 2 S-adenosyl-L-methionine + uroporphyrinogen III → H+ + precorrin-2 + 2 S-adenosyl-L-homocysteine | cytoplasm | 2.1.1.107 | MET1 [G8BQZ9_TETPH] | -
r_0998: sirohydrochlorin dehydrogenase | NAD + precorrin-2 → H+ + NADH + sirohydrochlorin | cytoplasm | 1.3.1.76, 4.99.1.4 | MET8 [G8BUH8_TETPH] | -
r_0999: sirohydrochlorin ferrochetalase | iron(2+) + sirohydrochlorin → 3 H+ + siroheme | cytoplasm | 1.3.1.76, 4.99.1.4 | MET8 [G8BUH8_TETPH] | -
r_1081No1: uroporphyrinogen decarboxylase (uroporphyrinogen III) (No1) | 4 H+ + uroporphyrinogen III + 0.00087627 prot_G8C0I4 → 4 CO2 + coproporphyrinogen III | cytoplasm | - | HEM12 [G8C0I4_TETPH] | -
r_0304: coproporphyrinogen oxidase (O2 required) | coproporphyrinogen III + 2 H+ + oxygen → 2 CO2 + 2 H2O + protoporphyrinogen | cytoplasm | 1.3.3.3 | HEM13 [G8BNJ5_TETPH] | -
r_0942No1: protoporphyrinogen oxidase (No1) | 3 oxygen [mitochondrion] + 2 protoporphyrinogen [mitochondrion] + 4.6296e-05 prot_G8BQS2 [cytoplasm] → 6 H2O [mitochondrion] + 2 protoporphyrin [mitochondrion] | several | - | HEM14 [G8BQS2_TETPH] | -
r_0436No1: ferrochelatase (No1) | iron(2+) [mitochondrion] + protoporphyrin [mitochondrion] + 0.00092593 prot_G8BZC4 [cytoplasm] → ferroheme b [mitochondrion] + 2 H+ [mitochondrion] | several | - | HEM15 [G8BZC4_TETPH] | -
r_0531No1: Heme O synthase (No1) | farnesyl diphosphate [mitochondrion] + ferroheme b [mitochondrion] + H2O [mitochondrion] + 8.4175e-05 prot_G8BSG8 [cytoplasm] → diphosphate [mitochondrion] + heme o [mitochondrion] | several | - | COX10 [G8BSG8_TETPH] | -

Genes: HEM13, GUS1, MSE1, HEM3, MET8, MET1, HEM4, HEM1, HEM15, COX10, HEM2, HEM14, HEM12